Tricarboxylic acid cycle in Strongyloides papillosus

Class: Carbohydrate metabolism. Proteins placed by automatic annotation (unreviewed entries).

Sub-pathway: isocitrate from oxaloacetate
Step 1 of 2: citrate synthase (unknown stereospecificity) (EC 2.3.3.16); citrate (Si)-synthase (EC 2.3.3.1). Genes: A0A0N5BG13
  oxaloacetate + acetyl-CoA + H2O = citrate + CoA + H(+) [RHEA:16845]
Step 2 of 2: aconitate hydratase (EC 4.2.1.3). Genes: A0A0N5B8M8
  citrate = D-threo-isocitrate [RHEA:10336]

Sub-pathway: succinate from succinyl-CoA (ligase route)
Step 1 of 1: succinate--CoA ligase (ADP-forming) (EC 6.2.1.5); succinate--CoA ligase (GDP-forming) (EC 6.2.1.4). Genes: A0A0N5B536, A0A0N5BGC5, A0A0N5CGI3
  succinate + ATP + CoA = succinyl-CoA + ADP + phosphate [RHEA:17661]
  GTP + succinate + CoA = succinyl-CoA + GDP + phosphate [RHEA:22120]
Step 1 of 1: succinate--CoA ligase (GDP-forming) (EC 6.2.1.4). Genes: A0A0N5C367
  GTP + succinate + CoA = succinyl-CoA + GDP + phosphate [RHEA:22120]

Sub-pathway: fumarate from succinate (eukaryal route)
Step 1 of 1: succinate dehydrogenase (EC 1.3.5.1). Genes: A0A0N5B4N4, A0A0N5BEA2
  a quinone + succinate = fumarate + a quinol [RHEA:40523]

Not placed at a step:
Other members. Genes: A0A0N5CCQ0
